# Carbohydrate metabolism > oligosaccharide metabolism > raffinose synthase

Organism: Malus domestica
Source: MapMan bin assignment (PLAZA 5.0)

Genes assigned to this bin (3):
- MD06G1169800
- MD14G1175300
- MD17G1030100

Identifier: 3.4.2
Parent bin: Carbohydrate metabolism > oligosaccharide metabolism
